superpathway of rosmarinic acid biosynthesis

Organism: Oryza barthii
Source: ObarthiiCyc enzyme list, placed on PMN pathways by enzyme name (computationally predicted pathway/genome database)

Reaction steps:
[rosmarinic acid biosynthesis II]
1. 5,6,7,8-tetrahydrobiopterin + L-tyrosine + dioxygen => L-dopa + 4a-hydroxy-L-erythro-5,6,7,8-tetrahydrobiopterin (EC 1.14.16.2; TYROSINE-3-MONOOXYGENASE-RXN)
   no enzyme is linked to this step in the database
2. L-dopa + 2-oxoglutarate <=> 3-(3,4-dihydroxyphenyl)pyruvate + L-glutamate (EC 2.6.1.49; 2.6.1.49-RXN)
   no enzyme is linked to this step in the database
3. 3-(3,4-dihydroxyphenyl)pyruvate + NAD(P)H + H+ => (R)-3-(3,4-dihydroxyphenyl)lactate + NAD(P)+ (EC 1.1.1.237; RXN-7632)
   enzyme: hydroxyphenyllactate dehydrogenase, encoded by OBART08G16410, OBART01G08080
4. (R)-3-(3,4-dihydroxyphenyl)lactate + (E)-caffeoyl-CoA => rosmarinate + coenzyme A (EC 2.3.1.140; RXN-7633)
   no enzyme is linked to this step in the database
[rosmarinic acid biosynthesis I]
5. L-phenylalanine => trans-cinnamate + ammonium (EC 4.3.1.25, 4.3.1.24; PHENYLALANINE-AMMONIA-LYASE-RXN)
   enzyme: phenylalanine ammonia-lyase, encoded by OBART08G10040, OBART12G13980, OBART12G14000, OBART05G17310, OBART04G18850, OBART04G18860, OBART04G18870, OBART02G24730, OBART02G24760, OBART02G24770, OBART02G24780
6. H+ + trans-cinnamate + dioxygen + NADPH => H2O + NADP+ + 4-coumarate (EC 1.14.13.11; TRANS-CINNAMATE-4-MONOOXYGENASE-RXN)
   enzyme: cinnamate 4-hydroxylase, encoded by OBART05G11670, OBART01G35270, OBART02G16220, OBART02G16230
7. 4-coumarate + coenzyme A + ATP => (E)-4-coumaroyl-CoA + AMP + diphosphate (EC 6.2.1.12; 4-COUMARATE--COA-LIGASE-RXN)
   enzyme: 4-coumarate--CoA ligase, encoded by OBART03G04080, OBART08G07460, OBART06G23310, OBART08G16570, OBART07G10280, OBART09G19190, OBART02G05870, OBART02G24240, OBART02G28930
8. (R+)-3-(4-hydroxyphenyl)lactate + (E)-4-coumaroyl-CoA => 4-coumaroyl-4'-hydroxyphenyllactate + coenzyme A (EC 2.3.1.-; RXN-7626)
   no enzyme is linked to this step in the database
9. 4-coumaroyl-4'-hydroxyphenyllactate + a reduced [NADPH-hemoprotein reductase] + dioxygen => 4-coumaroyl-3',4'-dihydroxyphenyllactate + an oxidized [NADPH-hemoprotein reductase] + H2O (EC 1.14.14.-; RXN-7630)
   no enzyme is linked to this step in the database
10. 4-coumaroyl-3',4'-dihydroxyphenyllactate + a reduced [NADPH-hemoprotein reductase] + dioxygen => rosmarinate + an oxidized [NADPH-hemoprotein reductase] + H2O (EC 1.14.14.-; RXN-7631)
   no enzyme is linked to this step in the database
11. 4-coumaroyl-4'-hydroxyphenyllactate + a reduced [NADPH-hemoprotein reductase] + dioxygen => caffeoyl-4'-hydroxyphenyllactate + an oxidized [NADPH-hemoprotein reductase] + H2O (EC 1.14.14.-; RXN-7628)
   no enzyme is linked to this step in the database
   follows step 8
12. caffeoyl-4'-hydroxyphenyllactate + a reduced [NADPH-hemoprotein reductase] + dioxygen => rosmarinate + an oxidized [NADPH-hemoprotein reductase] + H2O (EC 1.14.14.-; RXN-7629)
   no enzyme is linked to this step in the database
13. L-tyrosine + 2-oxoglutarate <=> 3-(4-hydroxyphenyl)pyruvate + L-glutamate (EC 2.6.1.1, 2.6.1.57, 2.6.1.5, 2.6.1.27; TYROSINE-AMINOTRANSFERASE-RXN)
   enzyme: tyrosine aminotransferase, encoded by OBART01G05050, OBART02G13500
14. 3-(4-hydroxyphenyl)pyruvate + NAD(P)H + H+ => (R+)-3-(4-hydroxyphenyl)lactate + NAD(P)+ (EC 1.1.1.237; 1.1.1.222-RXN)
   enzyme: (R+)-3-(4-hydroxyphenyl)lactate:NADP+ oxidoreductase, encoded by OBART08G16410, OBART01G08080

Genes (28): OBART08G16410, OBART01G08080, OBART08G10040, OBART12G13980, OBART12G14000, OBART05G17310, OBART04G18850, OBART04G18860, OBART04G18870, OBART02G24730, OBART02G24760, OBART02G24770, OBART02G24780, OBART05G11670, OBART01G35270, OBART02G16220, OBART02G16230, OBART03G04080, OBART08G07460, OBART06G23310, OBART08G16570, OBART07G10280, OBART09G19190, OBART02G05870, OBART02G24240, OBART02G28930, OBART01G05050, OBART02G13500

Identifier: PWY-5071
Pathway class: Cinnamate Biosynthesis
Sub-pathways: rosmarinic acid biosynthesis II; rosmarinic acid biosynthesis I
Linked pathways: L-tyrosine -> L-tyrosine biosynthesis II
Expected taxonomic range: Tracheophyta
Expected taxonomic range: Tracheophyta
References: PMID 12482446, 12721853, 11943155, 5484678, 15284489, 16133208, 7948897

Summary (from the reference record of this pathway):
General background: This superpathway illustrates the metabolic steps of the rosmarinic acid biosynthesis. Rosmarinic acid (RA) is an ester of caffeic acid and 3,4-dihydrophenyllactic acid and is widely spread in species of the Lamiaceae and Boraginaceae [PMID 12482446] but also occurs in lower plants such as ferns and hornworts [PMID 12721853]. Beside rosmarinic acid its 3'-O-β-glucoside (rosmarinic acid 3'-O-β-glucoside) has been identified in the hornwort Anthoceros agrestis [PMID 16133208] accumulating up to 1% of the cell dry weight. Other rosmarinic acid derivatives of biological importance are lithospermic acid, a conjugate of rosmarinic acid and caffeic acid, and lithospermic acid B a dimer of rosmarinic acid [PMID 12482446]. The biosynthesis of rosmarinic acid has been extensively studied for two reasons. Rosmarinic acid has been shown to be a useful compound with regard to medicine virtue and as food additive. In addition, RA is considered as a preformed, constitutively accumulated compound involved in the defense against microbes. The other reason was the challenge to unravel the interesting biosynthesis consisting of two parallel biosynthetic pathways that have to be regulated in a coordinated manner [PMID 11943155]. About the pathway: RA biosynthesis has been first investigated in Mentha arvense and Mentha piperita [PMID 5484678] confirming the involvement of two parallel pathways for the making of rosmarinic acid. The metabolic origin for the formation of the two crucial compounds coumaroyl-CoA and 4-hydroxyphenyllactate was identified as L-phenylalanine and L-tyrosine, respectively. The most experimental support for the RA biosynthesis has been obtained from species of the Lamiaceae family (Coleus blumei, Anchusa officinalis) elucidating the detailed enzymatic steps resulting in the formation of RA (rosmarinic acid biosynthesis I) [PMID 12482446]. Coumaroyl-CoA is one of the essential components being used for the assembly of rosmarinic acid. It is derived from L-phenylalanine in three well characterized enzymatic steps in plants catalyzed by L-phenylalanine-ammonia-lyase (PAL), cinnamic acid 4-hydroxylase (C4H) and 4-coumaric acid-CoA ligase (4CL) (compare phenylpropanoid biosynthesis, initial reactions). The other metabolic branch contributing to the biosynthesis of RA originates from L-tyrosine resulting in the formation of 4-hydroxyphenyllactate (4HPL). The two moieties of the parallel pathways are connected by rosmarinic acid synthase (RAS) catalyzing a transesterification reaction. The RAS accepted caffeoyl-CoA and 3,4-dihydroxyphenyllactic acid (DHPL) resulting in the formation of rosmarinic acid. It should be noted that only the R(+)-stereoisomer of 3,4-dihydroxyphenyllactic acid is accepted by the RAS. On the other side 4-coumaroyl-CoA and either DHPL or its monohydroxylated isomer, 4-hydroxyphenyllactic acid (pHPL) was converted to their corresponding coumaroyl-hydroxyphenyllactates. The enzymatic capability of RAS and the precedent enzyme hydroxypuruvate reductase [PMID 15284489] to accept different substrates (mono- or dihydroxylated forms of phenyllactates/phenylacetates) prompted the proposition for a potential second biosynthetic route for RA (rosmarinic acid biosynthesis II). The enzyme catalyzing the entry step into this potential pathway is tyrosine hydroxylase (EC 1.14.16.2) and has been purified from Portulaca grandiflora. The formation of L-3,4-dihydroxyphenylalanine (DOPA) can also be accomplished by the action of polyphenol oxidases (EC 1.10.3.1) (e.g. [PMID 7948897]). It is not known precisely at what stage or order in the rosmarinic acid biosynthesis the two hydroxygroups in the 3- and 3'-position of the phenolic rings of 4-coumaroyl-4'-hydroxyphenyllactate are introduced. These two last steps are catalyzed by two separate cytochrome P450 dependent monooxygenases introducing hydroxyl groups to the 3- and 3'-position of 4-coumaroyl-4'-hydroxyphenyllactate [PMID 11943155]. Whereas the 3-hydroxylation of this hydroxycinnamic acid ester has been established the 3'-hydroxylation has yet to be fully characterized.
